Organism: Carica papaya
Source: PlantRegMap (part 1 of 2)
Method: promoter motif matches that lie in conserved elements or pass the FunTFBS conservation filter

Targets with a functional binding site (FunTFBS) (257):
evm.TU.supercontig_54.60, evm.TU.supercontig_23.113, evm.TU.supercontig_52.160, evm.TU.supercontig_4.125, evm.TU.supercontig_178.32, evm.TU.supercontig_57.18, evm.TU.supercontig_155.1, evm.TU.supercontig_147.18, evm.TU.supercontig_47.78, evm.TU.supercontig_166.10, evm.TU.supercontig_21.95, evm.TU.supercontig_1.256, evm.TU.supercontig_2.323, evm.TU.supercontig_508.2, evm.TU.supercontig_238.6, evm.TU.supercontig_107.3, evm.TU.supercontig_6.365, evm.TU.supercontig_62.34, evm.TU.supercontig_124.12, evm.TU.supercontig_97.81, evm.TU.supercontig_394.1, evm.TU.supercontig_532.1, evm.TU.supercontig_14.175, evm.TU.supercontig_102.4, evm.TU.supercontig_21.170,
evm.TU.supercontig_199.10, evm.TU.supercontig_337.2, evm.TU.supercontig_17.97, evm.TU.supercontig_113.28, evm.TU.supercontig_187.16, evm.TU.supercontig_743.4, evm.TU.supercontig_175.20, evm.TU.supercontig_2247.1, evm.TU.supercontig_6.88, evm.TU.supercontig_132.13, evm.TU.supercontig_3.196, evm.TU.supercontig_17.47, evm.TU.supercontig_92.92, gevm.TU.contig_29173.1, evm.TU.supercontig_77.65, evm.TU.supercontig_17.196, evm.TU.supercontig_66.17, evm.TU.supercontig_122.16, evm.TU.supercontig_6.219, evm.TU.supercontig_86.74, evm.TU.supercontig_6.29, evm.TU.supercontig_131.22, evm.TU.supercontig_139.75, evm.TU.supercontig_7.224, evm.TU.supercontig_2.129,
gevm.TU.contig_27001.4, evm.TU.supercontig_3.416, evm.TU.supercontig_32.114, evm.TU.supercontig_6.416, evm.TU.supercontig_228.2, evm.TU.supercontig_147.32, evm.TU.supercontig_142.25, evm.TU.supercontig_60.89, evm.TU.supercontig_196.1, evm.TU.supercontig_85.103, evm.TU.supercontig_1872.1, evm.TU.supercontig_131.77, evm.TU.supercontig_29.42, evm.TU.supercontig_639.1, evm.TU.supercontig_72.20, evm.TU.supercontig_31.57, evm.TU.supercontig_74.84, evm.TU.supercontig_85.128, evm.TU.supercontig_129.55, evm.TU.supercontig_130.82, evm.TU.supercontig_59.90, evm.TU.supercontig_3006.2, evm.TU.supercontig_4.199, evm.TU.supercontig_51.15, evm.TU.supercontig_9.300,
evm.TU.supercontig_1097.3, evm.TU.supercontig_55.27, evm.TU.supercontig_111.35, evm.TU.supercontig_27.130, evm.TU.supercontig_49.1, evm.TU.supercontig_2168.1, evm.TU.supercontig_92.63, evm.TU.supercontig_166.28, evm.TU.supercontig_143.9, evm.TU.supercontig_37.127, evm.TU.supercontig_211.14, evm.TU.supercontig_34.44, evm.TU.supercontig_56.20, evm.TU.supercontig_186.7, evm.TU.supercontig_97.32, evm.TU.supercontig_78.37, evm.TU.supercontig_26.291, evm.TU.supercontig_46.158, evm.TU.supercontig_59.124, evm.TU.supercontig_55.184, evm.TU.supercontig_37.134, evm.TU.supercontig_17.178, evm.TU.supercontig_127.18, evm.TU.supercontig_27.46, evm.TU.supercontig_731.1,
evm.TU.supercontig_81.50, evm.TU.supercontig_37.193, evm.TU.supercontig_2.118, evm.TU.supercontig_69.20, evm.TU.supercontig_50.38, evm.TU.supercontig_48.56, evm.TU.supercontig_116.61, evm.TU.supercontig_12.141, evm.TU.supercontig_10.124, evm.TU.supercontig_180.21, evm.TU.supercontig_5.51, evm.TU.supercontig_75.66, evm.TU.supercontig_131.38, evm.TU.supercontig_27.99, evm.TU.supercontig_55.150, evm.TU.supercontig_58.7, evm.TU.supercontig_131.79, evm.TU.supercontig_7.165, evm.TU.supercontig_128.64, evm.TU.supercontig_12.124, evm.TU.supercontig_878.1, evm.TU.supercontig_5.167, evm.TU.supercontig_131.82, evm.TU.supercontig_128.60, evm.TU.supercontig_48.15,
evm.TU.supercontig_454.2, evm.TU.supercontig_48.226, evm.TU.supercontig_160.20, evm.TU.supercontig_38.19, evm.TU.supercontig_361.3, evm.TU.supercontig_309.8, evm.TU.supercontig_4.223, evm.TU.supercontig_104.61, evm.TU.supercontig_2.189, evm.TU.supercontig_589.1, evm.TU.supercontig_201.7, evm.TU.supercontig_106.78, evm.TU.supercontig_52.116, evm.TU.supercontig_46.36, gevm.TU.contig_29671.3, evm.TU.supercontig_25.64, evm.TU.supercontig_133.19, evm.TU.supercontig_25.209, evm.TU.supercontig_8.193, evm.TU.contig_29550, evm.TU.supercontig_25.57, evm.TU.supercontig_119.57, evm.TU.supercontig_1017.3, evm.TU.supercontig_50.44, evm.TU.supercontig_7.199,
evm.TU.supercontig_40.95, evm.TU.supercontig_195.9, evm.TU.supercontig_6.104, evm.TU.supercontig_104.56, evm.TU.supercontig_12.290, evm.TU.supercontig_25.24, evm.TU.supercontig_53.146, evm.TU.supercontig_131.75, evm.TU.supercontig_258.11, evm.TU.supercontig_79.63, evm.TU.supercontig_84.59, evm.TU.supercontig_34.116, evm.TU.supercontig_450.4, evm.TU.supercontig_6.98, evm.TU.supercontig_111.6, evm.TU.supercontig_129.12, evm.TU.supercontig_8.65, evm.TU.supercontig_660.1, evm.TU.supercontig_142.52, evm.TU.supercontig_42.170, evm.TU.supercontig_77.39, evm.TU.supercontig_26.306, evm.TU.supercontig_12.196, evm.TU.supercontig_11.18, evm.TU.supercontig_13.174,
evm.TU.supercontig_8.24, evm.TU.supercontig_81.119, evm.TU.supercontig_142.19, evm.TU.supercontig_286.12, evm.TU.supercontig_11.131, evm.TU.supercontig_7.68, evm.TU.supercontig_108.24, evm.TU.supercontig_808.2, evm.TU.supercontig_52.125, evm.TU.supercontig_75.71, evm.TU.supercontig_186.10, evm.TU.supercontig_85.79, gevm.TU.contig_29430.2, evm.TU.supercontig_25.46, evm.TU.supercontig_34.106, evm.TU.supercontig_27.141, evm.TU.supercontig_21.236, evm.TU.supercontig_27.90, evm.TU.supercontig_46.37, evm.TU.supercontig_435.2, evm.TU.supercontig_112.46, evm.TU.supercontig_26.10, evm.TU.supercontig_32.94, evm.TU.supercontig_9.230, evm.TU.supercontig_9.317,
evm.TU.supercontig_75.103, evm.TU.supercontig_2.359, evm.TU.supercontig_27.226, evm.TU.supercontig_106.88, evm.TU.supercontig_21.42, evm.TU.supercontig_91.63, evm.TU.supercontig_14.223, evm.TU.supercontig_266.5, evm.TU.supercontig_64.162, evm.TU.supercontig_106.61, evm.TU.supercontig_1431.2, evm.TU.supercontig_107.14, evm.TU.supercontig_58.127, evm.TU.supercontig_211.20, evm.TU.supercontig_184.14, evm.TU.supercontig_39.48, evm.TU.supercontig_32.97, evm.TU.supercontig_52.100, evm.TU.supercontig_200.25, evm.TU.supercontig_215.1, evm.TU.supercontig_145.3, evm.TU.supercontig_79.6, evm.TU.supercontig_5.95, evm.TU.supercontig_388.7, evm.TU.supercontig_12.193,
evm.TU.supercontig_1.312, evm.TU.supercontig_199.3, evm.TU.supercontig_29.50, evm.TU.supercontig_33.105, evm.TU.supercontig_75.75, evm.TU.supercontig_12.209, evm.TU.supercontig_14.229, evm.TU.supercontig_52.80, evm.TU.supercontig_1.60, evm.TU.supercontig_12.234, evm.TU.supercontig_44.61, evm.TU.supercontig_124.22, evm.TU.supercontig_128.5, evm.TU.supercontig_75.121, evm.TU.supercontig_144.7, evm.TU.supercontig_17.192, evm.TU.supercontig_1084.4, evm.TU.supercontig_129.58, evm.TU.supercontig_1401.1, evm.TU.supercontig_66.52, evm.TU.supercontig_20.199, evm.TU.supercontig_1.322, evm.TU.supercontig_84.8, evm.TU.supercontig_13.190, evm.TU.supercontig_6.380,
evm.TU.supercontig_76.9, evm.TU.supercontig_311.2, evm.TU.supercontig_18.33, evm.TU.supercontig_62.33, evm.TU.supercontig_76.42, evm.TU.supercontig_42.31, evm.TU.supercontig_129.64

Targets with a motif in a conserved element (1567):
evm.TU.contig_28237, evm.TU.contig_28422, evm.TU.contig_29644, evm.TU.contig_30355, evm.TU.supercontig_0.105, evm.TU.supercontig_0.129, evm.TU.supercontig_0.138, evm.TU.supercontig_0.150, evm.TU.supercontig_0.195, evm.TU.supercontig_0.62, evm.TU.supercontig_1.104, evm.TU.supercontig_1.105, evm.TU.supercontig_1.115, evm.TU.supercontig_1.122, evm.TU.supercontig_1.124, evm.TU.supercontig_1.176, evm.TU.supercontig_1.205, evm.TU.supercontig_1.215, evm.TU.supercontig_1.220, evm.TU.supercontig_1.221, evm.TU.supercontig_1.229, evm.TU.supercontig_1.245, evm.TU.supercontig_1.260, evm.TU.supercontig_1.261, evm.TU.supercontig_1.264,
evm.TU.supercontig_1.293, evm.TU.supercontig_1.316, evm.TU.supercontig_1.32, evm.TU.supercontig_1.355, evm.TU.supercontig_1.359, evm.TU.supercontig_1.377, evm.TU.supercontig_1.389, evm.TU.supercontig_1.390, evm.TU.supercontig_1.414, evm.TU.supercontig_1.424, evm.TU.supercontig_1.425, evm.TU.supercontig_1.63, evm.TU.supercontig_1.68, evm.TU.supercontig_1.8, evm.TU.supercontig_10.102, evm.TU.supercontig_10.105, evm.TU.supercontig_10.107, evm.TU.supercontig_10.149, evm.TU.supercontig_10.181, evm.TU.supercontig_10.216, evm.TU.supercontig_10.231, evm.TU.supercontig_10.232, evm.TU.supercontig_10.242, evm.TU.supercontig_10.32, evm.TU.supercontig_10.34,
evm.TU.supercontig_10.4, evm.TU.supercontig_10.58, evm.TU.supercontig_10.61, evm.TU.supercontig_10.76, evm.TU.supercontig_10.77, evm.TU.supercontig_10.92, evm.TU.supercontig_100.27, evm.TU.supercontig_100.28, evm.TU.supercontig_1007.3, evm.TU.supercontig_101.2, evm.TU.supercontig_101.28, evm.TU.supercontig_101.33, evm.TU.supercontig_101.36, evm.TU.supercontig_101.44, evm.TU.supercontig_1016.1, evm.TU.supercontig_102.19, evm.TU.supercontig_102.36, evm.TU.supercontig_1024.1, evm.TU.supercontig_103.105, evm.TU.supercontig_103.22, evm.TU.supercontig_103.32, evm.TU.supercontig_103.38, evm.TU.supercontig_103.7, evm.TU.supercontig_103.72, evm.TU.supercontig_103.92,
evm.TU.supercontig_104.11, evm.TU.supercontig_104.110, evm.TU.supercontig_104.113, evm.TU.supercontig_104.22, evm.TU.supercontig_104.31, evm.TU.supercontig_104.38, evm.TU.supercontig_104.50, evm.TU.supercontig_104.57, evm.TU.supercontig_104.58, evm.TU.supercontig_104.59, evm.TU.supercontig_104.7, evm.TU.supercontig_1057.1, evm.TU.supercontig_106.25, evm.TU.supercontig_106.39, evm.TU.supercontig_106.44, evm.TU.supercontig_106.75, evm.TU.supercontig_106.76, evm.TU.supercontig_106.84, evm.TU.supercontig_106.96, evm.TU.supercontig_107.105, evm.TU.supercontig_107.109, evm.TU.supercontig_107.122, evm.TU.supercontig_107.127, evm.TU.supercontig_107.128, evm.TU.supercontig_107.23,
evm.TU.supercontig_107.38, evm.TU.supercontig_107.73, evm.TU.supercontig_108.15, evm.TU.supercontig_108.76, evm.TU.supercontig_108.81, evm.TU.supercontig_1080.3, evm.TU.supercontig_109.9, evm.TU.supercontig_11.143, evm.TU.supercontig_11.156, evm.TU.supercontig_11.23, evm.TU.supercontig_11.35, evm.TU.supercontig_11.38, evm.TU.supercontig_11.40, evm.TU.supercontig_11.51, evm.TU.supercontig_11.53, evm.TU.supercontig_11.63, evm.TU.supercontig_11.91, evm.TU.supercontig_11.93, evm.TU.supercontig_110.4, evm.TU.supercontig_111.17, evm.TU.supercontig_111.46, evm.TU.supercontig_111.55, evm.TU.supercontig_111.57, evm.TU.supercontig_112.24, evm.TU.supercontig_112.28,
evm.TU.supercontig_112.41, evm.TU.supercontig_112.5, evm.TU.supercontig_112.75, evm.TU.supercontig_1123.2, evm.TU.supercontig_113.36, evm.TU.supercontig_113.49, evm.TU.supercontig_1139.1, evm.TU.supercontig_114.11, evm.TU.supercontig_114.40, evm.TU.supercontig_114.51, evm.TU.supercontig_114.8, evm.TU.supercontig_1142.1, evm.TU.supercontig_115.23, evm.TU.supercontig_115.30, evm.TU.supercontig_115.43, evm.TU.supercontig_115.44, evm.TU.supercontig_115.61, evm.TU.supercontig_115.8, evm.TU.supercontig_116.18, evm.TU.supercontig_116.34, evm.TU.supercontig_116.39, evm.TU.supercontig_116.64, evm.TU.supercontig_116.7, evm.TU.supercontig_116.72, evm.TU.supercontig_117.18,
evm.TU.supercontig_117.42, evm.TU.supercontig_117.45, evm.TU.supercontig_117.49, evm.TU.supercontig_117.73, evm.TU.supercontig_117.84, evm.TU.supercontig_118.34, evm.TU.supercontig_119.15, evm.TU.supercontig_119.22, evm.TU.supercontig_119.30, evm.TU.supercontig_119.31, evm.TU.supercontig_119.55, evm.TU.supercontig_119.78, evm.TU.supercontig_119.85, evm.TU.supercontig_119.93, evm.TU.supercontig_1195.3, evm.TU.supercontig_12.1, evm.TU.supercontig_12.118, evm.TU.supercontig_12.119, evm.TU.supercontig_12.12, evm.TU.supercontig_12.142, evm.TU.supercontig_12.146, evm.TU.supercontig_12.148, evm.TU.supercontig_12.151, evm.TU.supercontig_12.16, evm.TU.supercontig_12.168,
evm.TU.supercontig_12.175, evm.TU.supercontig_12.219, evm.TU.supercontig_12.231, evm.TU.supercontig_12.262, evm.TU.supercontig_12.281, evm.TU.supercontig_12.287, evm.TU.supercontig_12.67, evm.TU.supercontig_12.77, evm.TU.supercontig_12.86, evm.TU.supercontig_120.4, evm.TU.supercontig_120.5, evm.TU.supercontig_1213.1, evm.TU.supercontig_1218.2, evm.TU.supercontig_122.6, evm.TU.supercontig_122.9, evm.TU.supercontig_123.35, evm.TU.supercontig_123.36, evm.TU.supercontig_123.49, evm.TU.supercontig_123.8, evm.TU.supercontig_124.49, evm.TU.supercontig_1247.2, evm.TU.supercontig_1248.1, evm.TU.supercontig_125.40, evm.TU.supercontig_125.45, evm.TU.supercontig_125.9,
evm.TU.supercontig_1258.2, evm.TU.supercontig_1258.3, evm.TU.supercontig_126.23, evm.TU.supercontig_126.31, evm.TU.supercontig_126.52, evm.TU.supercontig_127.17, evm.TU.supercontig_127.32, evm.TU.supercontig_127.39, evm.TU.supercontig_127.55, evm.TU.supercontig_128.6, evm.TU.supercontig_1288.2, evm.TU.supercontig_129.19, evm.TU.supercontig_129.40, evm.TU.supercontig_129.51, evm.TU.supercontig_129.57, evm.TU.supercontig_129.59, evm.TU.supercontig_129.72, evm.TU.supercontig_1291.1, evm.TU.supercontig_13.115, evm.TU.supercontig_13.159, evm.TU.supercontig_13.164, evm.TU.supercontig_13.175, evm.TU.supercontig_13.193, evm.TU.supercontig_13.205, evm.TU.supercontig_13.243,
evm.TU.supercontig_13.300, evm.TU.supercontig_13.302, evm.TU.supercontig_13.306, evm.TU.supercontig_13.47, evm.TU.supercontig_13.5, evm.TU.supercontig_13.61, evm.TU.supercontig_13.86, evm.TU.supercontig_13.91, evm.TU.supercontig_130.41, evm.TU.supercontig_130.73, evm.TU.supercontig_1308.1, evm.TU.supercontig_131.51, evm.TU.supercontig_132.11, evm.TU.supercontig_132.16, evm.TU.supercontig_132.31, evm.TU.supercontig_132.52, evm.TU.supercontig_132.54, evm.TU.supercontig_132.6, evm.TU.supercontig_132.64, evm.TU.supercontig_132.66, evm.TU.supercontig_132.75, evm.TU.supercontig_132.8, evm.TU.supercontig_1346.1, evm.TU.supercontig_135.11, evm.TU.supercontig_136.13,
evm.TU.supercontig_136.25, evm.TU.supercontig_136.38, evm.TU.supercontig_136.39, evm.TU.supercontig_136.55, evm.TU.supercontig_136.68, evm.TU.supercontig_138.22, evm.TU.supercontig_138.29, evm.TU.supercontig_138.46, evm.TU.supercontig_138.5, evm.TU.supercontig_139.11, evm.TU.supercontig_139.17, evm.TU.supercontig_139.80, evm.TU.supercontig_1395.1, evm.TU.supercontig_14.15, evm.TU.supercontig_14.153, evm.TU.supercontig_14.176, evm.TU.supercontig_14.18, evm.TU.supercontig_14.182, evm.TU.supercontig_14.203, evm.TU.supercontig_14.204, evm.TU.supercontig_14.243, evm.TU.supercontig_14.254, evm.TU.supercontig_14.34, evm.TU.supercontig_14.43, evm.TU.supercontig_14.60,
evm.TU.supercontig_14.63, evm.TU.supercontig_14.66, evm.TU.supercontig_14.71, evm.TU.supercontig_14.80, evm.TU.supercontig_14.84, evm.TU.supercontig_14.94, evm.TU.supercontig_14.95, evm.TU.supercontig_140.14, evm.TU.supercontig_140.21, evm.TU.supercontig_140.22, evm.TU.supercontig_140.25, evm.TU.supercontig_140.33, evm.TU.supercontig_140.41, evm.TU.supercontig_1400.1, evm.TU.supercontig_142.44, evm.TU.supercontig_144.17, evm.TU.supercontig_144.4, evm.TU.supercontig_144.5, evm.TU.supercontig_144.9, evm.TU.supercontig_145.1, evm.TU.supercontig_146.33, evm.TU.supercontig_146.39, evm.TU.supercontig_146.73, evm.TU.supercontig_1467.3, evm.TU.supercontig_147.20,
evm.TU.supercontig_147.28, evm.TU.supercontig_147.34, evm.TU.supercontig_147.7, evm.TU.supercontig_1476.1, evm.TU.supercontig_1479.1, evm.TU.supercontig_148.15, evm.TU.supercontig_148.9, evm.TU.supercontig_1493.1, evm.TU.supercontig_15.119, evm.TU.supercontig_15.130, evm.TU.supercontig_15.23, evm.TU.supercontig_15.49, evm.TU.supercontig_150.21, evm.TU.supercontig_150.25, evm.TU.supercontig_150.28, evm.TU.supercontig_150.40, evm.TU.supercontig_150.41, evm.TU.supercontig_150.48, evm.TU.supercontig_150.49, evm.TU.supercontig_151.2, evm.TU.supercontig_151.51, evm.TU.supercontig_152.14, evm.TU.supercontig_152.19, evm.TU.supercontig_152.30, evm.TU.supercontig_152.46,
evm.TU.supercontig_152.50, evm.TU.supercontig_152.51, evm.TU.supercontig_152.61, evm.TU.supercontig_152.64, evm.TU.supercontig_153.18, evm.TU.supercontig_1537.1, evm.TU.supercontig_155.15, evm.TU.supercontig_155.2, evm.TU.supercontig_155.22, evm.TU.supercontig_1565.1, evm.TU.supercontig_157.12, evm.TU.supercontig_157.21, evm.TU.supercontig_157.3, evm.TU.supercontig_157.34, evm.TU.supercontig_157.43, evm.TU.supercontig_157.65, evm.TU.supercontig_157.7, evm.TU.supercontig_158.1, evm.TU.supercontig_158.8, evm.TU.supercontig_159.21, evm.TU.supercontig_159.7, evm.TU.supercontig_1597.1, evm.TU.supercontig_16.102, evm.TU.supercontig_16.105, evm.TU.supercontig_16.130,
evm.TU.supercontig_16.14, evm.TU.supercontig_16.148, evm.TU.supercontig_16.151, evm.TU.supercontig_16.185, evm.TU.supercontig_16.186, evm.TU.supercontig_16.187, evm.TU.supercontig_16.191, evm.TU.supercontig_16.192, evm.TU.supercontig_16.22, evm.TU.supercontig_16.29, evm.TU.supercontig_16.55, evm.TU.supercontig_16.68, evm.TU.supercontig_16.95, evm.TU.supercontig_16.98, evm.TU.supercontig_160.11, evm.TU.supercontig_160.16, evm.TU.supercontig_160.7, evm.TU.supercontig_1615.2, evm.TU.supercontig_1617.1, evm.TU.supercontig_162.32, evm.TU.supercontig_162.7, evm.TU.supercontig_163.20, evm.TU.supercontig_163.27, evm.TU.supercontig_163.29, evm.TU.supercontig_164.10,
evm.TU.supercontig_165.14, evm.TU.supercontig_165.24, evm.TU.supercontig_165.35, evm.TU.supercontig_166.11, evm.TU.supercontig_166.15, evm.TU.supercontig_166.20, evm.TU.supercontig_166.26, evm.TU.supercontig_166.4, evm.TU.supercontig_166.8, evm.TU.supercontig_167.19, evm.TU.supercontig_169.4, evm.TU.supercontig_17.1, evm.TU.supercontig_17.115, evm.TU.supercontig_17.194, evm.TU.supercontig_17.200, evm.TU.supercontig_17.217, evm.TU.supercontig_17.218, evm.TU.supercontig_17.30, evm.TU.supercontig_17.51, evm.TU.supercontig_17.63, evm.TU.supercontig_170.1, evm.TU.supercontig_170.30, evm.TU.supercontig_170.50, evm.TU.supercontig_170.51, evm.TU.supercontig_170.52,
evm.TU.supercontig_170.54, evm.TU.supercontig_170.56, evm.TU.supercontig_170.6, evm.TU.supercontig_171.15, evm.TU.supercontig_171.24, evm.TU.supercontig_171.29, evm.TU.supercontig_1726.1, evm.TU.supercontig_173.20, evm.TU.supercontig_174.9, evm.TU.supercontig_175.12, evm.TU.supercontig_175.19, evm.TU.supercontig_175.21, evm.TU.supercontig_175.4, evm.TU.supercontig_1750.1, evm.TU.supercontig_176.23, evm.TU.supercontig_176.4, evm.TU.supercontig_176.7, evm.TU.supercontig_177.1, evm.TU.supercontig_177.5, evm.TU.supercontig_178.18, evm.TU.supercontig_178.19, evm.TU.supercontig_178.21, evm.TU.supercontig_178.30, evm.TU.supercontig_178.35, evm.TU.supercontig_179.25,
evm.TU.supercontig_179.48, evm.TU.supercontig_18.101, evm.TU.supercontig_18.118, evm.TU.supercontig_18.123, evm.TU.supercontig_18.131, evm.TU.supercontig_18.136, evm.TU.supercontig_18.144, evm.TU.supercontig_18.149, evm.TU.supercontig_18.176, evm.TU.supercontig_18.177, evm.TU.supercontig_18.215, evm.TU.supercontig_18.220, evm.TU.supercontig_18.41, evm.TU.supercontig_18.45, evm.TU.supercontig_18.50, evm.TU.supercontig_18.59, evm.TU.supercontig_18.78, evm.TU.supercontig_18.90, evm.TU.supercontig_18.95, evm.TU.supercontig_180.22, evm.TU.supercontig_180.28, evm.TU.supercontig_181.17, evm.TU.supercontig_183.29, evm.TU.supercontig_183.8, evm.TU.supercontig_184.21,
evm.TU.supercontig_184.33, evm.TU.supercontig_186.1, evm.TU.supercontig_188.1, evm.TU.supercontig_189.2, evm.TU.supercontig_189.23, evm.TU.supercontig_19.10, evm.TU.supercontig_19.104, evm.TU.supercontig_19.110, evm.TU.supercontig_19.113, evm.TU.supercontig_19.130, evm.TU.supercontig_19.140, evm.TU.supercontig_19.147, evm.TU.supercontig_19.168, evm.TU.supercontig_19.17, evm.TU.supercontig_19.189, evm.TU.supercontig_19.190, evm.TU.supercontig_19.191, evm.TU.supercontig_19.217, evm.TU.supercontig_19.22, evm.TU.supercontig_19.234, evm.TU.supercontig_19.239, evm.TU.supercontig_19.253, evm.TU.supercontig_19.255, evm.TU.supercontig_19.257, evm.TU.supercontig_19.43,
evm.TU.supercontig_19.45, evm.TU.supercontig_19.62, evm.TU.supercontig_19.87, evm.TU.supercontig_19.88, evm.TU.supercontig_19.92, evm.TU.supercontig_19.98, evm.TU.supercontig_190.1, evm.TU.supercontig_190.10, evm.TU.supercontig_190.12, evm.TU.supercontig_190.13, evm.TU.supercontig_190.17, evm.TU.supercontig_190.4, evm.TU.supercontig_192.24, evm.TU.supercontig_192.6, evm.TU.supercontig_1921.2, evm.TU.supercontig_1943.1, evm.TU.supercontig_195.33, evm.TU.supercontig_195.38, evm.TU.supercontig_195.45, evm.TU.supercontig_197.14, evm.TU.supercontig_197.9, evm.TU.supercontig_1974.1, evm.TU.supercontig_198.21, evm.TU.supercontig_199.12, evm.TU.supercontig_2.137,
evm.TU.supercontig_2.140, evm.TU.supercontig_2.156, evm.TU.supercontig_2.165, evm.TU.supercontig_2.173, evm.TU.supercontig_2.185, evm.TU.supercontig_2.193, evm.TU.supercontig_2.234, evm.TU.supercontig_2.235, evm.TU.supercontig_2.25, evm.TU.supercontig_2.256, evm.TU.supercontig_2.267, evm.TU.supercontig_2.296, evm.TU.supercontig_2.33, evm.TU.supercontig_2.351, evm.TU.supercontig_2.352, evm.TU.supercontig_2.373, evm.TU.supercontig_2.382, evm.TU.supercontig_2.393, evm.TU.supercontig_2.433, evm.TU.supercontig_2.436, evm.TU.supercontig_2.62, evm.TU.supercontig_20.121, evm.TU.supercontig_20.135, evm.TU.supercontig_20.159, evm.TU.supercontig_20.171,
evm.TU.supercontig_20.180, evm.TU.supercontig_20.181, evm.TU.supercontig_20.183, evm.TU.supercontig_20.202, evm.TU.supercontig_20.205, evm.TU.supercontig_20.206, evm.TU.supercontig_20.222, evm.TU.supercontig_20.224, evm.TU.supercontig_20.30, evm.TU.supercontig_20.46, evm.TU.supercontig_20.76, evm.TU.supercontig_20.78, evm.TU.supercontig_20.81, evm.TU.supercontig_20.84, evm.TU.supercontig_200.1, evm.TU.supercontig_200.17, evm.TU.supercontig_200.36, evm.TU.supercontig_201.1, evm.TU.supercontig_203.11, evm.TU.supercontig_2050.1, evm.TU.supercontig_207.7, evm.TU.supercontig_208.13, evm.TU.supercontig_2087.1, evm.TU.supercontig_209.13, evm.TU.supercontig_209.18,
evm.TU.supercontig_209.24, evm.TU.supercontig_2093.1, evm.TU.supercontig_21.111, evm.TU.supercontig_21.125, evm.TU.supercontig_21.15, evm.TU.supercontig_21.160, evm.TU.supercontig_21.168, evm.TU.supercontig_21.182, evm.TU.supercontig_21.192, evm.TU.supercontig_21.206, evm.TU.supercontig_21.207, evm.TU.supercontig_21.4, evm.TU.supercontig_21.65, evm.TU.supercontig_21.7, evm.TU.supercontig_21.98, evm.TU.supercontig_210.13, evm.TU.supercontig_211.10, evm.TU.supercontig_211.16, evm.TU.supercontig_212.8, evm.TU.supercontig_2145.2, evm.TU.supercontig_215.8, evm.TU.supercontig_216.26, evm.TU.supercontig_216.7, evm.TU.supercontig_217.11, evm.TU.supercontig_217.15,
evm.TU.supercontig_22.75, evm.TU.supercontig_22.81, evm.TU.supercontig_221.13, evm.TU.supercontig_222.22, evm.TU.supercontig_2226.1, evm.TU.supercontig_224.10, evm.TU.supercontig_225.8, evm.TU.supercontig_228.26, evm.TU.supercontig_228.3, evm.TU.supercontig_228.7, evm.TU.supercontig_229.10, evm.TU.supercontig_229.11, evm.TU.supercontig_229.12, evm.TU.supercontig_229.4, evm.TU.supercontig_229.6, evm.TU.supercontig_23.119, evm.TU.supercontig_23.12, evm.TU.supercontig_23.120, evm.TU.supercontig_23.136, evm.TU.supercontig_23.139, evm.TU.supercontig_23.164, evm.TU.supercontig_23.18, evm.TU.supercontig_23.25, evm.TU.supercontig_23.35, evm.TU.supercontig_23.37,
evm.TU.supercontig_23.53, evm.TU.supercontig_23.57, evm.TU.supercontig_23.65, evm.TU.supercontig_23.71, evm.TU.supercontig_23.77, evm.TU.supercontig_23.78, evm.TU.supercontig_23.96, evm.TU.supercontig_231.4, evm.TU.supercontig_233.1, evm.TU.supercontig_233.11, evm.TU.supercontig_233.17, evm.TU.supercontig_233.7, evm.TU.supercontig_238.5, evm.TU.supercontig_24.23, evm.TU.supercontig_24.70, evm.TU.supercontig_24.71, evm.TU.supercontig_24.86, evm.TU.supercontig_24.94, evm.TU.supercontig_240.2, evm.TU.supercontig_244.12, evm.TU.supercontig_244.8, evm.TU.supercontig_245.13, evm.TU.supercontig_246.10, evm.TU.supercontig_246.4, evm.TU.supercontig_246.9,
evm.TU.supercontig_2485.1, evm.TU.supercontig_249.13, evm.TU.supercontig_249.17, evm.TU.supercontig_25.10, evm.TU.supercontig_25.105, evm.TU.supercontig_25.112, evm.TU.supercontig_25.117, evm.TU.supercontig_25.119, evm.TU.supercontig_25.132, evm.TU.supercontig_25.142, evm.TU.supercontig_25.149, evm.TU.supercontig_25.177, evm.TU.supercontig_25.180, evm.TU.supercontig_25.188, evm.TU.supercontig_25.201, evm.TU.supercontig_25.208, evm.TU.supercontig_25.29, evm.TU.supercontig_25.48, evm.TU.supercontig_25.68, evm.TU.supercontig_25.73, evm.TU.supercontig_25.85, evm.TU.supercontig_25.86, evm.TU.supercontig_25.89, evm.TU.supercontig_252.19, evm.TU.supercontig_252.2

Regulon: evm.TU.supercontig_2.240 targets
